Organism: Salinicola socius. Proteins placed by automatic annotation (unreviewed entries).

Sub-pathway: L-threonine from L-aspartate
Step 1 of 5: aspartate kinase (EC 2.7.2.4). Genes: BTW07_14415 (A0A1Q8SQ03)
  L-aspartate + ATP = 4-phospho-L-aspartate + ADP [RHEA:23776]
Step 2 of 5: aspartate-semialdehyde dehydrogenase (EC 1.2.1.11). Genes: asd (BTW07_04995, A0A1Q8SVT1)
  L-aspartate 4-semialdehyde + phosphate + NADP(+) = 4-phospho-L-aspartate + NADPH + H(+) [RHEA:24284]
Step 3 of 5: homoserine dehydrogenase (EC 1.1.1.3). Genes: BTW07_00805 (A0A1Q8SXJ7)
  L-homoserine + NAD(+) = L-aspartate 4-semialdehyde + NADH + H(+) [RHEA:15757]
Step 4 of 5: homoserine kinase (EC 2.7.1.39). Genes: thrB (BTW07_05825, A0A1Q8SUJ3)
  L-homoserine + ATP = O-phospho-L-homoserine + ADP + H(+) [RHEA:13985]
Step 5 of 5: threonine synthase (EC 4.2.3.1). Genes: BTW07_00800 (A0A1Q8SX99)
  O-phospho-L-homoserine + H2O = L-threonine + phosphate [RHEA:10840]

Pathway: L-threonine biosynthesis (amino-acid biosynthesis) in Salinicola socius.
